Coenzyme A biosynthesis in Fulvimarina manganoxydans

Class: Cofactor biosynthesis. Proteins placed by automatic annotation (unreviewed entries).

Sub-pathway: CoA from (R)-pantothenate
Step 1 of 5: pantothenate kinase (EC 2.7.1.33). Genes: coaA (SAMN06297251_104201, A0A1W2AID3)
  (R)-pantothenate + ATP = (R)-4'-phosphopantothenate + ADP + H(+) [RHEA:16373]
Step 3 of 5: phosphopantothenoylcysteine decarboxylase (EC 4.1.1.36); phosphopantothenate--cysteine ligase (CTP) (EC 6.3.2.5). Genes: coaBC (SAMN06297251_11489, A0A1W2DEI0)
  N-[(R)-4-phosphopantothenoyl]-L-cysteine + H(+) = (R)-4'-phosphopantetheine + CO2 [RHEA:16793]
  (R)-4'-phosphopantothenate + L-cysteine + CTP = N-[(R)-4-phosphopantothenoyl]-L-cysteine + CMP + diphosphate + H(+) [RHEA:19397]
Step 4 of 5: pantetheine-phosphate adenylyltransferase (EC 2.7.7.3). Genes: coaD (SAMN06297251_101448, A0A1W1YLL2)
  (R)-4'-phosphopantetheine + ATP + H(+) = 3'-dephospho-CoA + diphosphate [RHEA:19801]
Step 5 of 5: dephospho-CoA kinase (EC 2.7.1.24). Genes: coaE (SAMN06297251_12760, A0A1W2ELW3)
  3'-dephospho-CoA + ATP = ADP + CoA + H(+) [RHEA:18245]
